Pyridoxine 5'-phosphate biosynthesis in Physeter macrocephalus

Class: Cofactor biosynthesis. Proteins placed by automatic annotation (unreviewed entries).

Sub-pathway: pyridoxine 5'-phosphate from D-erythrose 4-phosphate
Step 3 of 5: phosphoserine transaminase (EC 2.6.1.52). Genes: PSAT1 (A0A2Y9SWH0)
  O-phospho-L-serine + 2-oxoglutarate = 3-phosphooxypyruvate + L-glutamate [RHEA:14329]
